Regulon: Peaxi162Scf00058g00267 targets
Species: Petunia axillaris
Database: PlantRegMap
Method: promoter scan with the factor's binding motif, no further support

Genes with the motif in their promoter (611):
Peaxi162Scf01312g00016, Peaxi162Scf00420g00738, Peaxi162Scf00078g01420, Peaxi162Scf00791g00316, Peaxi162Scf00304g01323, Peaxi162Scf00553g00055, Peaxi162Scf01385g00034, Peaxi162Scf00017g03131, Peaxi162Scf00081g01710, Peaxi162Scf00413t00081, Peaxi162Scf00078g01329, Peaxi162Scf00904g00011, Peaxi162Scf00171g00215, Peaxi162Scf00299g00549, Peaxi162Scf00332g00118, Peaxi162Scf00222g00057, Peaxi162Scf00038g02247, Peaxi162Scf00273g00320, Peaxi162Scf00440g00218, Peaxi162Scf00908g00016, Peaxi162Scf00332g00749, Peaxi162Scf00170g00822, Peaxi162Scf00134g02023, Peaxi162Scf00472g00610, Peaxi162Scf00463g00017,
Peaxi162Scf00067g02212, Peaxi162Scf00486g01025, Peaxi162Scf01021g00124, Peaxi162Scf00194g01045, Peaxi162Scf00306g00611, Peaxi162Scf00904g00471, Peaxi162Scf00998g00143, Peaxi162Scf00220g00008, Peaxi162Scf00073g02224, Peaxi162Scf00217g00412, Peaxi162Scf00366g00125, Peaxi162Scf00345g00023, Peaxi162Scf00827g00218, Peaxi162Scf00314g00515, Peaxi162Scf00038g01811, Peaxi162Scf00007g01730, Peaxi162Scf00708g00212, Peaxi162Scf00154g00320, Peaxi162Scf00064g01633, Peaxi162Scf00039g00072, Peaxi162Scf00237g00102, Peaxi162Scf00950g00077, Peaxi162Scf00553g00086, Peaxi162Scf00110g00123, Peaxi162Scf00057g00620,
Peaxi162Scf00215g00032, Peaxi162Scf00643g00536, Peaxi162Scf00420g00745, Peaxi162Scf00087g00314, Peaxi162Scf00632g00311, Peaxi162Scf00658g00842, Peaxi162Scf00418g00009, Peaxi162Scf00052g00715, Peaxi162Scf00089g00930, Peaxi162Scf00287g01630, Peaxi162Scf00487g00054, Peaxi162Scf00274g00051, Peaxi162Scf01067g00032, Peaxi162Scf00673g00223, Peaxi162Scf00986g00001, Peaxi162Scf00002g00492, Peaxi162Scf00518g00033, Peaxi162Scf00021g01614, Peaxi162Scf00047g00438, Peaxi162Scf00052g00098, Peaxi162Scf00048g02226, Peaxi162Scf00213g01026, Peaxi162Scf00338g00031, Peaxi162Scf00404g00019, Peaxi162Scf00821g00039,
Peaxi162Scf00118g01412, Peaxi162Scf00367g00519, Peaxi162Scf01221g00043, Peaxi162Scf00070g00028, Peaxi162Scf00890g00018, Peaxi162Scf00119g00710, Peaxi162Scf00594g00014, Peaxi162Scf00158g00811, Peaxi162Scf00462g00071, Peaxi162Scf00136g00045, Peaxi162Scf00017g02122, Peaxi162Scf00417g01020, Peaxi162Scf00698g00117, Peaxi162Scf00300g00516, Peaxi162Scf01309g00012, Peaxi162Scf00015g10238, Peaxi162Scf00087g00015, Peaxi162Scf00252g00226, Peaxi162Scf00406g00132, Peaxi162Scf00783g00227, Peaxi162Scf00036g00820, Peaxi162Scf00409g00041, Peaxi162Scf00444t00071, Peaxi162Scf01018g00016, Peaxi162Scf00016g01141,
Peaxi162Scf00000g00676, Peaxi162Scf00147g00129, Peaxi162Scf00965g00034, Peaxi162Scf00071g00088, Peaxi162Scf00020g01125, Peaxi162Scf00242g00009, Peaxi162Scf00310t00081, Peaxi162Scf00021g01723, Peaxi162Scf00532g00066, Peaxi162Scf00904g00123, Peaxi162Scf00540g00011, Peaxi162Scf00695g00516, Peaxi162Scf00015g00163, Peaxi162Scf00165g00015, Peaxi162Scf00536g00312, Peaxi162Scf00037g01327, Peaxi162Scf00330g00719, Peaxi162Scf00285g00214, Peaxi162Scf00530g00823, Peaxi162Scf00192g00519, Peaxi162Scf00680g00018, Peaxi162Scf00452g00411, Peaxi162Scf00570g00214, Peaxi162Scf00064g01527, Peaxi162Scf00309g00334,
Peaxi162Scf00588g00810, Peaxi162Scf00002g00723, Peaxi162Scf00359g00066, Peaxi162Scf00939g00120, Peaxi162Scf00421g00612, Peaxi162Scf00362g00411, Peaxi162Scf00703g00025, Peaxi162Scf00171g00131, Peaxi162Scf00193g00069, Peaxi162Scf00904g00453, Peaxi162Scf00073g00028, Peaxi162Scf00304g00085, Peaxi162Scf00171g00931, Peaxi162Scf00194g00816, Peaxi162Scf00139g01125, Peaxi162Scf00548g00537, Peaxi162Scf00397g00041, Peaxi162Scf00254g00126, Peaxi162Scf00420g00552, Peaxi162Scf00920g00059, Peaxi162Scf00611g00017, Peaxi162Scf00770g00316, Peaxi162Scf00100g00018, Peaxi162Scf00051g00126, Peaxi162Scf00413g00068,
Peaxi162Scf00559g00420, Peaxi162Scf00028g00301, Peaxi162Scf00463g10014, Peaxi162Scf00990g00013, Peaxi162Scf00057g00526, Peaxi162Scf01400g00008, Peaxi162Scf00424g00043, Peaxi162Scf00086g01511, Peaxi162Scf00612g00139, Peaxi162Scf00431g00214, Peaxi162Scf00944g00011, Peaxi162Scf00128g00052, Peaxi162Scf00168g00922, Peaxi162Scf00083g00712, Peaxi162Scf00836g00322, Peaxi162Scf00112g00814, Peaxi162Scf00535g00057, Peaxi162Scf01056g00247, Peaxi162Scf00211g00119, Peaxi162Scf00102g01437, Peaxi162Scf00304g01110, Peaxi162Scf00235g00840, Peaxi162Scf00146g00812, Peaxi162Scf00494g00412, Peaxi162Scf00089g00145,
Peaxi162Scf00059g00111, Peaxi162Scf00002g01611, Peaxi162Scf00042g02521, Peaxi162Scf00017g02718, Peaxi162Scf00777g00519, Peaxi162Scf01294g00128, Peaxi162Scf00001g00523, Peaxi162Scf00461g00048, Peaxi162Scf00945g00013, Peaxi162Scf01132g00127, Peaxi162Scf00361g00313, Peaxi162Scf00296g00715, Peaxi162Scf00207g00036, Peaxi162Scf00344g02025, Peaxi162Scf01246g00012, Peaxi162Scf00003g00219, Peaxi162Scf00795g00001, Peaxi162Scf01694g00015, Peaxi162Scf00152g01233, Peaxi162Scf00232g00530, Peaxi162Scf00420g00083, Peaxi162Scf00146g00616, Peaxi162Scf00309g00093, Peaxi162Scf00890g00021, Peaxi162Scf00102g00086,
Peaxi162Scf00312g00015, Peaxi162Scf00064g00736, Peaxi162Scf01012g00233, Peaxi162Scf00147g01910, Peaxi162Scf00064g00127, Peaxi162Scf00058g00010, Peaxi162Scf00413g00075, Peaxi162Scf00401g00622, Peaxi162Scf00006g00323, Peaxi162Scf00781g00021, Peaxi162Scf00320g00017, Peaxi162Scf00486g00096, Peaxi162Scf00195g10122, Peaxi162Scf00904g00466, Peaxi162Scf00385g00018, Peaxi162Scf00005g00309, Peaxi162Scf00680g00121, Peaxi162Scf00224g00717, Peaxi162Scf00487g00217, Peaxi162Scf00437g00326, Peaxi162Scf00020g00526, Peaxi162Scf00034g00141, Peaxi162Scf00385g00066, Peaxi162Scf00763g00431, Peaxi162Scf00073g02339,
Peaxi162Scf01090g00004, Peaxi162Scf00176g00104, Peaxi162Scf00362g00038, Peaxi162Scf00301g00112, Peaxi162Scf00829g00009, Peaxi162Scf00270g00024, Peaxi162Scf00696g00017, Peaxi162Scf00560g00011, Peaxi162Scf00540g00514, Peaxi162Scf00006g00249, Peaxi162Scf00722g00001, Peaxi162Scf00112g00092, Peaxi162Scf00914g00523, Peaxi162Scf00320g00020, Peaxi162Scf00344g01510, Peaxi162Scf00362g00848, Peaxi162Scf00020g00511, Peaxi162Scf00128g01339, Peaxi162Scf00124g01724, Peaxi162Scf00031g00297, Peaxi162Scf00314g00434, Peaxi162Scf00641g00008, Peaxi162Scf00942g00312, Peaxi162Scf00116g00214, Peaxi162Scf00665g00325,
Peaxi162Scf00192g00524, Peaxi162Scf00126g01016, Peaxi162Scf00171g00419, Peaxi162Scf00252g00021, Peaxi162Scf00056g00102, Peaxi162Scf00873g00112, Peaxi162Scf00501g00124, Peaxi162Scf00016g02523, Peaxi162Scf00795g00016, Peaxi162Scf00116g00510, Peaxi162Scf00571g00054, Peaxi162Scf00016g01955, Peaxi162Scf00652g00017, Peaxi162Scf00248g00009, Peaxi162Scf00117g00416, Peaxi162Scf00398g00018, Peaxi162Scf00763g00036, Peaxi162Scf00928g00002, Peaxi162Scf00024g02218, Peaxi162Scf00338g00523, Peaxi162Scf00064g01635, Peaxi162Scf00827g00036, Peaxi162Scf00469g00138, Peaxi162Scf00091g00617, Peaxi162Scf00176g00036,
Peaxi162Scf00152g00009, Peaxi162Scf00016g01825, Peaxi162Scf00454g00226, Peaxi162Scf00127g00222, Peaxi162Scf00722g00002, Peaxi162Scf00069g00081, Peaxi162Scf01060g00008, Peaxi162Scf00353g00743, Peaxi162Scf00004g04618, Peaxi162Scf00147g00511, Peaxi162Scf00612g00210, Peaxi162Scf01087g00126, Peaxi162Scf00271g00039, Peaxi162Scf00782g00007, Peaxi162Scf00162g00416, Peaxi162Scf00110g00721, Peaxi162Scf00017g02214, Peaxi162Scf00431g00511, Peaxi162Scf00074g00350, Peaxi162Scf00014g01915, Peaxi162Scf00146g00107, Peaxi162Scf00016g00239, Peaxi162Scf00304g00230, Peaxi162Scf01370g00019, Peaxi162Scf00715g00051,
Peaxi162Scf00045g02527, Peaxi162Scf00364g00025, Peaxi162Scf00016g01732, Peaxi162Scf00904g00469, Peaxi162Scf00009g00321, Peaxi162Scf00207g01031, Peaxi162Scf00647g00315, Peaxi162Scf00229g00416, Peaxi162Scf01053g00210, Peaxi162Scf00416g00419, Peaxi162Scf00238g00119, Peaxi162Scf00115g00111, Peaxi162Scf00089g00125, Peaxi162Scf00420g00544, Peaxi162Scf00444g00617, Peaxi162Scf00500g00115, Peaxi162Scf00207g01030, Peaxi162Scf00014t00161, Peaxi162Scf00065g00116, Peaxi162Scf00804g00017, Peaxi162Scf00028g01110, Peaxi162Scf00004g00318, Peaxi162Scf00345g00810, Peaxi162Scf00821g00210, Peaxi162Scf00332g00526,
Peaxi162Scf00948g00222, Peaxi162Scf00008g00714, Peaxi162Scf00160g00114, Peaxi162Scf00050g02113, Peaxi162Scf00763g00046, Peaxi162Scf00102g01135, Peaxi162Scf00363g00321, Peaxi162Scf00558g00316, Peaxi162Scf00025g00346, Peaxi162Scf00503g00515, Peaxi162Scf00350g00110, Peaxi162Scf00017g02427, Peaxi162Scf00680g00634, Peaxi162Scf00151g00016, Peaxi162Scf00174g01413, Peaxi162Scf00081g02212, Peaxi162Scf00562g00051, Peaxi162Scf00225g00128, Peaxi162Scf00392g00730, Peaxi162Scf00535g00325, Peaxi162Scf00038g02537, Peaxi162Scf00469g00019, Peaxi162Scf01058g00161, Peaxi162Scf00001g00482, Peaxi162Scf00160g00628,
Peaxi162Scf00266g01010, Peaxi162Scf00658g00426, Peaxi162Scf00314g00627, Peaxi162Scf00599g00009, Peaxi162Scf00618g00726, Peaxi162Scf00274g00447, Peaxi162Scf00089g00936, Peaxi162Scf00314g00235, Peaxi162Scf00241g10022, Peaxi162Scf00336g01418, Peaxi162Scf00314g00827, Peaxi162Scf00149g00811, Peaxi162Scf00285g00931, Peaxi162Scf01079g00008, Peaxi162Scf00284g01038, Peaxi162Scf00232g01126, Peaxi162Scf00193g00720, Peaxi162Scf00296g00067, Peaxi162Scf00024g00314, Peaxi162Scf00011g00627, Peaxi162Scf00008g03717, Peaxi162Scf01097g00039, Peaxi162Scf00072g00012, Peaxi162Scf00085g01319, Peaxi162Scf00213g00942,
Peaxi162Scf00060g00621, Peaxi162Scf00132g00524, Peaxi162Scf00237g01212, Peaxi162Scf00839g00023, Peaxi162Scf00006g00433, Peaxi162Scf00317g00115, Peaxi162Scf00251g01217, Peaxi162Scf00363g00614, Peaxi162Scf00604g00415, Peaxi162Scf00166g00819, Peaxi162Scf00498g00523, Peaxi162Scf00858g00023, Peaxi162Scf00014g00091, Peaxi162Scf00785g00316, Peaxi162Scf00009g00347, Peaxi162Scf00070g00021, Peaxi162Scf00017g03030, Peaxi162Scf00071g01047, Peaxi162Scf00050g02422, Peaxi162Scf00029g02619, Peaxi162Scf00026g00288, Peaxi162Scf00441g00218, Peaxi162Scf00129g00233, Peaxi162Scf00689g00025, Peaxi162Scf00836g00036,
Peaxi162Scf00383g00920, Peaxi162Scf01556g00005, Peaxi162Scf00247g00049, Peaxi162Scf00005g00322, Peaxi162Scf00013g00829, Peaxi162Scf01305g00002, Peaxi162Scf00203g00910, Peaxi162Scf01083g00019, Peaxi162Scf00517g10021, Peaxi162Scf00210g00225, Peaxi162Scf01086g00027, Peaxi162Scf00069g01731, Peaxi162Scf00446g00056, Peaxi162Scf00071g00712, Peaxi162Scf00018g02016, Peaxi162Scf00207g00838, Peaxi162Scf00609g00310, Peaxi162Scf00317g00114, Peaxi162Scf00194g00934, Peaxi162Scf00060g00003, Peaxi162Scf00264g00861, Peaxi162Scf00332g00543, Peaxi162Scf00371g00087, Peaxi162Scf00128g00314, Peaxi162Scf00980g00017,
Peaxi162Scf00117g01132, Peaxi162Scf01556g00006, Peaxi162Scf00897g00017, Peaxi162Scf00102g01065, Peaxi162Scf00577g00029, Peaxi162Scf00013g00510, Peaxi162Scf00171g00430, Peaxi162Scf00420g00566, Peaxi162Scf01278g00007, Peaxi162Scf00604g00026, Peaxi162Scf00263g00515, Peaxi162Scf00015g02216, Peaxi162Scf00008g00213, Peaxi162Scf00111g01221, Peaxi162Scf01143g00008, Peaxi162Scf00751g00044, Peaxi162Scf00165g01519, Peaxi162Scf01563g00005, Peaxi162Scf00434g00013, Peaxi162Scf00004g01917, Peaxi162Scf00016g01742, Peaxi162Scf00499g00002, Peaxi162Scf00401g00417, Peaxi162Scf00851g00031, Peaxi162Scf00259g00414,
Peaxi162Scf00175g00523, Peaxi162Scf00016g03341, Peaxi162Scf00559g00415, Peaxi162Scf00039g01120, Peaxi162Scf00770g00115, Peaxi162Scf00559g00213, Peaxi162Scf00091g00074, Peaxi162Scf00262g00044, Peaxi162Scf00461g00112, Peaxi162Scf00038g01416, Peaxi162Scf00881g00240, Peaxi162Scf00294g01311, Peaxi162Scf00097g00027, Peaxi162Scf01161g00322, Peaxi162Scf00828g00416, Peaxi162Scf03028g00012, Peaxi162Scf00229g00044, Peaxi162Scf00065g01121, Peaxi162Scf00990g00006, Peaxi162Scf00976g00029, Peaxi162Scf00527g00017, Peaxi162Scf00228g00327, Peaxi162Scf00071g00313, Peaxi162Scf00890g00113, Peaxi162Scf00599g00008,
Peaxi162Scf00904g00132, Peaxi162Scf01123g00003, Peaxi162Scf00016g02621, Peaxi162Scf01149g10016, Peaxi162Scf01333g10015, Peaxi162Scf00751g00624, Peaxi162Scf00002g00093, Peaxi162Scf00451g00513, Peaxi162Scf00665g00144, Peaxi162Scf00441g00213, Peaxi162Scf00897g00039, Peaxi162Scf00015g00162, Peaxi162Scf00362g01048, Peaxi162Scf00390g00015, Peaxi162Scf00096g01846, Peaxi162Scf00003g00367, Peaxi162Scf00230g00715, Peaxi162Scf00803g00420, Peaxi162Scf00095g00524, Peaxi162Scf00332g00633, Peaxi162Scf00102t00071, Peaxi162Scf00017g02716, Peaxi162Scf00783g00010, Peaxi162Scf00314g00930, Peaxi162Scf00314g00528,
Peaxi162Scf00342g01315, Peaxi162Scf00037g00932, Peaxi162Scf00074g01921, Peaxi162Scf71358g00001, Peaxi162Scf00058g00612, Peaxi162Scf00740g00225, Peaxi162Scf00230g00029, Peaxi162Scf00099g00127, Peaxi162Scf00732g00258, Peaxi162Scf00588g00811, Peaxi162Scf00496g00012, Peaxi162Scf00147g00092, Peaxi162Scf00417g00611, Peaxi162Scf00740g00233, Peaxi162Scf00125g00227, Peaxi162Scf00017g00248, Peaxi162Scf00362g00257, Peaxi162Scf00694g00438, Peaxi162Scf00697g00054, Peaxi162Scf00023g00102, Peaxi162Scf00361g00711, Peaxi162Scf00129g00525, Peaxi162Scf00207g00428, Peaxi162Scf00430g00019, Peaxi162Scf00677g00012,
Peaxi162Scf00135g00149, Peaxi162Scf00331g00310, Peaxi162Scf00721g00011, Peaxi162Scf00454g00523, Peaxi162Scf00051g01410, Peaxi162Scf00299g00335, Peaxi162Scf00180g00216, Peaxi162Scf00498g00119, Peaxi162Scf00225g00523, Peaxi162Scf00938g00115, Peaxi162Scf00006g00810, Peaxi162Scf00323g00817, Peaxi162Scf00796g00214, Peaxi162Scf00407t00051, Peaxi162Scf00362g00046, Peaxi162Scf00860g00047, Peaxi162Scf00337g00314, Peaxi162Scf00021g01111, Peaxi162Scf00786g00450, Peaxi162Scf00007g00318, Peaxi162Scf00154g00016, Peaxi162Scf00304g00091, Peaxi162Scf00120g00024, Peaxi162Scf00179g00817, Peaxi162Scf00045g01628,
Peaxi162Scf00848g00115, Peaxi162Scf00444g00836, Peaxi162Scf01503g00019, Peaxi162Scf00188g00931, Peaxi162Scf00083g02015, Peaxi162Scf00353g00024, Peaxi162Scf00066g02018, Peaxi162Scf00331g00022, Peaxi162Scf00274g00004, Peaxi162Scf00045g01021, Peaxi162Scf00769g00021, Peaxi162Scf00111g00540, Peaxi162Scf00467g00915, Peaxi162Scf00024g02012, Peaxi162Scf00118g01611, Peaxi162Scf00230g00067, Peaxi162Scf00017g03259, Peaxi162Scf00700g00625, Peaxi162Scf00176g00106, Peaxi162Scf00492g00068, Peaxi162Scf00179g00026, Peaxi162Scf00017g00816, Peaxi162Scf00202g00095, Peaxi162Scf00803g00013, Peaxi162Scf00582g00818,
Peaxi162Scf00314g00332, Peaxi162Scf00030g01110, Peaxi162Scf00284g00417, Peaxi162Scf00349g00613, Peaxi162Scf00091g00169, Peaxi162Scf00803g00115, Peaxi162Scf00003g04623, Peaxi162Scf01343g00160, Peaxi162Scf00017g00268, Peaxi162Scf00025g00263, Peaxi162Scf00461g00057, Peaxi162Scf00485g00037, Peaxi162Scf00139g00825, Peaxi162Scf00685g00711, Peaxi162Scf00225g00143, Peaxi162Scf00935g00511, Peaxi162Scf00528g00220, Peaxi162Scf00316g00327, Peaxi162Scf00261g01113, Peaxi162Scf00114g00810, Peaxi162Scf00192g01618, Peaxi162Scf00658g00012, Peaxi162Scf00359g00621, Peaxi162Scf00166g01052, Peaxi162Scf00307g00133,
Peaxi162Scf00383g01013, Peaxi162Scf00366g00032, Peaxi162Scf00412g00054, Peaxi162Scf00753g00334, Peaxi162Scf01060g00145, Peaxi162Scf00699g00029, Peaxi162Scf00077g00147, Peaxi162Scf00017g03272, Peaxi162Scf00001g00152, Peaxi162Scf00071g00172, Peaxi162Scf00109g00029
